# Photosynthesis > photophosphorylation > photosystem II > LHC-II complex

Organism: Magnolia biondii
Source: MapMan bin assignment (PLAZA 5.0)

Photosynthesis > photophosphorylation > photosystem II > LHC-II complex > component LHCb1/2/3 (6):
MBI16_g26388_MAGBIO MBI02_g05994_MAGBIO MBI19_g25581_MAGBIO MBI07_g07817_MAGBIO MBI10_g36384_MAGBIO MBI10_g36380_MAGBIO

Photosynthesis > photophosphorylation > photosystem II > LHC-II complex > component LHCb4 (1):
- MBI14_g31689_MAGBIO

Photosynthesis > photophosphorylation > photosystem II > LHC-II complex > component LHCb6 (1):
- MBI15_g00879_MAGBIO

Photosynthesis > photophosphorylation > photosystem II > LHC-II complex > component LHCq (1):
MBI04_g11529_MAGBIO

Identifier: 1.1.1.1
Parent bin: Photosynthesis > photophosphorylation > photosystem II
Child terms with annotated genes: Photosynthesis > photophosphorylation > photosystem II > LHC-II complex > component LHCb1/2/3 (6); Photosynthesis > photophosphorylation > photosystem II > LHC-II complex > component LHCb4 (1); Photosynthesis > photophosphorylation > photosystem II > LHC-II complex > component LHCb6 (1); Photosynthesis > photophosphorylation > photosystem II > LHC-II complex > component LHCq (1)
